Dimethylallyl diphosphate biosynthesis in Halopseudomonas bauzanensis

Class: Isoprenoid biosynthesis. Proteins placed by automatic annotation (unreviewed entries).

Sub-pathway: dimethylallyl diphosphate from (2E)-4-hydroxy-3-methylbutenyl diphosphate
Step 1 of 1: 4-hydroxy-3-methylbut-2-enyl diphosphate reductase (EC 1.17.7.4). Genes: ispH (SAMN04487855_0940, A0A1I4K3R2)
  isopentenyl diphosphate + 2 oxidized [2Fe-2S]-[ferredoxin] + H2O = (2E)-4-hydroxy-3-methylbut-2-enyl diphosphate + 2 reduced [2Fe-2S]-[ferredoxin] + 2 H(+) [RHEA:24488]
  dimethylallyl diphosphate + 2 oxidized [2Fe-2S]-[ferredoxin] + H2O = (2E)-4-hydroxy-3-methylbut-2-enyl diphosphate + 2 reduced [2Fe-2S]-[ferredoxin] + 2 H(+) [RHEA:24825]
